Pentose phosphate pathway in Ferruginivarius sediminum

Class: Carbohydrate degradation. Proteins placed by automatic annotation (unreviewed entries).

Sub-pathway: D-glyceraldehyde 3-phosphate and beta-D-fructose 6-phosphate from D-ribose 5-phosphate and D-xylulose 5-phosphate (non-oxidative stage)
Step 2 of 3: transaldolase (EC 2.2.1.2). Genes: fsa (DRB17_03885, A0A369TEX5)
  D-sedoheptulose 7-phosphate + D-glyceraldehyde 3-phosphate = D-erythrose 4-phosphate + beta-D-fructose 6-phosphate [RHEA:17053]
